Organism: Actinidia chinensis
Source: MapMan bin assignment (PLAZA 5.0)

Subgroup 1 (7):
Actinidia23632, Actinidia09833, Actinidia22624, Actinidia23271, Actinidia01138, Actinidia05706, Actinidia06652

Glucuronoxylan (1):
Actinidia20432

MapMan bin: Cell wall organisation > hemicellulose > xylan > biosynthesis > glucuronosyltransferase activities
Identifier: 21.2.2.1.2
Parent bin: Cell wall organisation > hemicellulose > xylan > biosynthesis
Child terms with annotated genes: Cell wall organisation > hemicellulose > xylan > biosynthesis > glucuronosyltransferase activities > glucuronosyltransferase (GUX) (7); Cell wall organisation > hemicellulose > xylan > biosynthesis > glucuronosyltransferase activities > glucuronoxylan glucuronosyltransferase (IRX7) (1)
